# Cytoskeleton in muscle cells - Pecten maximus (king scallop)
KEGG pathway pmax04820
Organism: Pecten maximus (king scallop) (Eukaryotes > Animals > other Protostomes > Mollusks)
Genes are placed on KEGG's reference pathway by orthology. The organism may not use every step.
Class: Cellular Processes > Cell motility

Genes
117341131: AMP deaminase [K01490; EC 3.5.4.6]
117341055: sodium/potassium-transporting ATPase subunit alpha-like isoform X1 [K01539; EC 7.2.2.13]
117328263: sodium/potassium-transporting ATPase subunit beta-like [K01540]
117342346: probable sodium/potassium-transporting ATPase subunit beta-3 [K01540]
117344628: enolase-like [K01689; EC 4.2.1.11]
117324187: disheveled-associated activator of morphogenesis 1-like [K04512]
117334287: cartilage oligomeric matrix protein-like isoform X1 [K04659]
117335429: LOW QUALITY PROTEIN: uncharacterized protein LOC117335429 [K04659]
117335964: cartilage oligomeric matrix protein-like [K04659]
117325982: laminin, alpha 1/2 [K05637]
117317706: actin, adductor muscle [K05692]
117325158: actin-3-like [K05692]
117325159: actin-2 isoform X1 [K05692]
117325161: actin-3-like [K05692]
117326092: actin, cytoplasmic 1-like [K05692]
117330285: actin, plasmodial isoform-like [K05692]
117338259: actin-3-like [K05692]
117338323: actin, cytoplasmic 2-like isoform X1 [K05692]
117338435: actin-85C-like [K05692]
117340296: actin, non-muscle 6.2-like [K05692]
117341010: actin, cytoplasmic-like [K05692]
117335488: vinculin-like isoform X1 [K05700]
117343778: integrin beta-PS-like isoform X1 [K05719]
117329135: diaphanous 3 [K05745]
117344301: spectrin alpha, non-erythrocytic (fodrin) [K06114]
117323996: spectrin beta chain, non-erythrocytic 5-like isoform X1 [K06115]
117316312: collagen type I alpha [K06236]
117342126: collagen alpha-2(IV) chain-like [K06237]
117343074: collagen alpha-1(IV) chain-like [K06237]
117315199: collagen alpha-1(VII) chain-like [K06238]
117317677: uncharacterized protein LOC117317677 isoform X1 [K06238]
117330154: collagen alpha-3(VI) chain-like [K06238]
117338517: uncharacterized protein LOC117338517 [K06238]
117341760: uncharacterized protein LOC117341760 [K06238]
117330674: dystroglycan 1 [K06265]
117315470: talin-1-like isoform X1 [K06271]
117343804: integrin alpha-9-like [K06483]
117343907: integrin alpha-9-like isoform X1 [K06483]
117344236: integrin alpha 8 [K06584]
117343198: integrin alpha 9 [K06585]
117343777: integrin beta-6-like [K06589]
117324199: nidogen (entactin) [K06826]
117334129: lamin B [K07611]
117326156: collagen type IX alpha [K08131]
117341927: ankyrin-2 [K09255]
117332867: myosin heavy chain, non-muscle-like isoform X1 [K10352]
117331797: F-actin-capping protein subunit alpha-like [K10364]
117320425: F-actin-capping protein subunit beta [K10365]
117345192: F-actin-capping protein subunit beta-like [K10365]
117327467: dystrophin [K10366]
117314894: tropomodulin [K10370]
117335148: tropomyosin isoform X1 [K10373]
117315831: tripartite motif-containing protein 63 [K10655; EC 2.3.2.27]
117316668: troponin C, skeletal muscle [K12042]
117336508: troponin T, fast skeletal muscle [K12046]
117329985: delta-sarcoglycan [K12563]
117329614: beta-sarcoglycan [K12566]
117317403: LOW QUALITY PROTEIN: titin-like [K12567; EC 2.7.11.1]
117317872: LOW QUALITY PROTEIN: titin-like [K12567; EC 2.7.11.1]
117328693: fibrillin-2-like [K17307]
117330950: latent-transforming growth factor beta-binding protein 1-like isoform X1 [K17307]
117328884: myosin heavy chain 6/7 [K17751]
117323158: LOW QUALITY PROTEIN: nesprin-1-like [K19326]
117321823: delta(14)-sterol reductase LBR-like [K19532; EC 1.3.1.70]
117321824: delta(14)-sterol reductase TM7SF2-like [K19532; EC 1.3.1.70]
117323876: delta(14)-sterol reductase TM7SF2-like [K19532; EC 1.3.1.70]
117323671: PDZ and LIM domain protein 5/6/7 [K19867]
117331332: sarcospan [K22194]
117333860: fibrillin 2/3 [K23342]
117327038: PDZ and LIM domain protein 1/2/3/4 [K23353]
117337324: beta-syntrophin [K24064]
117331322: transmembrane protein 43 [K27488]
